Fatty acid biosynthesis in Catellatospora chokoriensis

Class: Lipid metabolism. Proteins placed by automatic annotation (unreviewed entries).

Member: beta-ketoacyl-[acyl-carrier-protein] synthase III (EC 2.3.1.180). Genes: fabH4 (Cch02nite_70280, A0A8J3K3V8), fabH1 (Cch02nite_53730, A0A8J3KB71)
  malonyl-[ACP] + acetyl-CoA + H(+) = 3-oxobutanoyl-[ACP] + CO2 + CoA [RHEA:12080]
Member: beta-ketoacyl-[acyl-carrier-protein] synthase I (EC 2.3.1.41); beta-ketoacyl-[acyl-carrier-protein] synthase II (EC 2.3.1.179). Genes: Cch02nite_70300 (A0A8J3K5P1)
  a fatty acyl-[ACP] + malonyl-[ACP] + H(+) = a 3-oxoacyl-[ACP] + holo-[ACP] + CO2 [RHEA:22836]
  (9Z)-hexadecenoyl-[ACP] + malonyl-[ACP] + H(+) = 3-oxo-(11Z)-octadecenoyl-[ACP] + holo-[ACP] + CO2 [RHEA:55040]
Other members. Genes: Cch02nite_02880 (A0A8J3K1I7), acpP (Cch02nite_70290, A0A8J3KAC2)
